Halobacillus_sp_CORRECTED (javiersolerasanchez/TFG_MicrobialCommunity): Lysine biosynthesis
Organism: Halobacillus sp. BAB-2008
10 reactions and 13 genes.
The model file names no subsystems; reactions are grouped by the subsystem or pathway that their identifiers have in BiGG, VMH, KEGG or MetaCyc, so a group may be only a fragment of its pathway.

1. rxn03012 (rxn03012_c0), EC 3.5.99.-
   L-2-Amino-6-oxopimelate → H2O + H+ + tetrahydrodipicolinate  (cytosol_0)

2. Acetyl-CoA:L-2,3,4,5-tetrahydrodipicolinate N2-acetyltransferase (rxn03030_c0), EC 2.3.1.89
   H2O + Acetyl-CoA + tetrahydrodipicolinate ⇌ CoA + L-2-Acetamido-6-oxopimelate  (cytosol_0)
   Genes: fig|1246484.3.peg.4028

3. Acetyl-L,L-diaminopimelate aminotransferase (rxn03086_c0), EC 2.6.1.-
   2-Oxoglutarate + N-acetyl-LL-2,6-diaminopimelate ⇌ L-Glutamate + L-2-Acetamido-6-oxopimelate  (cytosol_0)
   Genes: fig|1246484.3.peg.3762

4. Reaction Added from: gene association: original name:2,3,4,5-Tetrahydrodipicolinate:NADP+ oxidoreductase added from:Halobacillus_sp__BAB-2008_SEED_model (rxn02929), EC 1.3.1.26
   NADP [cytosol_0] + tetrahydrodipicolinate [cytosol_0] ⇌ NADPH [cytosol_0] + H+ [cytosol_0] + Dihydrodipicolinate [cytosol]

5. Reaction Added from: gene association: original name:2,3,4,5-Tetrahydrodipicolinate:NAD+ oxidoreductase added from:Halobacillus_sp__BAB-2008_SEED_model (rxn02928), EC 1.3.1.26
   NAD [cytosol_0] + tetrahydrodipicolinate [cytosol_0] ⇌ NADH [cytosol_0] + H+ [cytosol_0] + Dihydrodipicolinate [cytosol]

6. N6-Acetyl-LL-2,6-diaminoheptanedioate amidohydrolase (rxn01972_c0), EC 3.5.1.47
   H2O + N-acetyl-LL-2,6-diaminopimelate ⇌ Acetate + LL-2,6-Diaminopimelate  (cytosol_0)
   Genes: fig|1246484.3.peg.4029

7. LL-2,6-Diaminoheptanedioate 2-epimerase (rxn01974_c0), EC 5.1.1.7
   LL-2,6-Diaminopimelate ⇌ meso-2,6-Diaminopimelate  (cytosol_0)
   Genes: fig|1246484.3.peg.2504

8. UDP-N-acetylmuramoyl-L-alanyl-D-glutamate:meso-2,6- (rxn02011_c0), EC 6.3.2.13
   ATP + meso-2,6-Diaminopimelate + UDP-N-acetylmuramoyl-L-alanyl-D-glutamate → ADP + Phosphate + H+ + UDP-N-acetylmuramoyl-L-alanyl-D-gamma-glutamyl-meso-2-6-diaminopimelate  (cytosol_0)
   Genes: fig|1246484.3.peg.3917 or fig|1246484.3.peg.1346 or fig|1246484.3.peg.3421 or fig|1246484.3.peg.733 or fig|1246484.3.peg.3772

9. UDP-N-acetylmuramoyl-L-alanyl-D-glutamyl-meso-2,6- (rxn03164_c0), EC 6.3.2.10, 6.3.2.15
   ATP + Ala-Ala + UDP-N-acetylmuramoyl-L-alanyl-D-gamma-glutamyl-meso-2-6-diaminopimelate → ADP + Phosphate + H+ + UDP-N-acetylmuramoyl-L-alanyl-D-glutamyl-6-carboxy-L-lysyl-D-alanyl- D-alanine  (cytosol_0)
   Genes: fig|1246484.3.peg.3423 or fig|1246484.3.peg.3422

10. meso-2,6-Diaminoheptanedioate carboxy-lyase (rxn00313_c0), EC 4.1.1.20
   H+ + meso-2,6-Diaminopimelate → CO2 + L-Lysine  (cytosol_0)
   Genes: fig|1246484.3.peg.2843 or fig|1246484.3.peg.3884